# Protein processing in endoplasmic reticulum - Christiangramia forsetii
KEGG pathway gfo04141
Organism: Christiangramia forsetii (Prokaryotes > Bacteria > Bacteroidota > Christiangramia)
Derived from the reference map by orthology, which does not show that the pathway is active here.
Class: Genetic Information Processing > Folding, sorting and degradation

The endoplasmic reticulum (ER) is a subcellular organelle where proteins are folded with the help of lumenal chaperones. Newly synthesized peptides enter the ER via the sec61 pore and are glycosylated. Correctly folded proteins are packaged into transport vesicles that shuttle them to the Golgi complex. Misfolded proteins are retained within the ER lumen in complex with molecular chaperones. Proteins that are terminally misfolded bind to BiP and are directed toward degradation through the proteasome in a process called ER-associated degradation (ERAD). Accumulation of misfolded proteins in the ER causes ER stress and activates a signaling pathway called the unfolded protein response (UPR). In certain severe situations, however, the protective mechanisms activated by the UPR are not sufficient to restore normal ER function and cells die by apoptosis.

## Genes
htpG (GFO_2343): chaperone protein HtpG [K04079]
GFO_2294: HSP20-like chaperone [K13993]
